phaeogem Ectocarpus subulatus: protein ubiquitination
Organism: Ectocarpus subulatus
7 reactions and 339 genes.

1. RXN-15556
   an [E2 ubiquitin-conjugating enzyme]-L-cysteine + an [E1 ubiquitin-activating enzyme]-S-ubiquitinyl-L-cysteine => an [E1 ubiquitin-activating enzyme]-L-cysteine + an [E2 ubiquitin-conjugating enzyme]-S-ubiquitinyl-L-cysteine  (cytosol)
   Genes: (EsuBft877_5) or (EsuBft206_12) or (EsuBft135_3) or (EsuBft341_13) or (EsuBft1519_4) or (EsuBft379_4) or (EsuBft961_5) or (EsuBft680_10) or (EsuBft247_13) or (EsuBft979_3) or (EsuBft1139_2) or (EsuBft510_7) or (EsuBft680_4) or (EsuBft212_14) or (EsuBft735_8) or (EsuBft1089_5) or (EsuBft603_4) or (EsuBft160_20) or (EsuBft1006_10) or (EsuBft916_4) or (EsuBft1519_6) or (EsuBft3856_2) or (EsuBft643_5) or (EsuBft731_8) or (EsuBft466_14) or (EsuBft141_12) or (EsuBft582_4) or (EsuBft225_22 and EsuBft59_4) or (EsuBft45_11) or (EsuBft1350_7) or (EsuBft3856_2 and EsuBft1487_3) or (EsuBft1519_3) or (EsuBft1008_3) or (EsuBft1519_6 and EsuBft1519_4 and EsuBft1519_3) or (EsuBft586_2) or (EsuBft287_15) or (EsuBft961_6 and EsuBft961_9 and EsuBft961_7) or (EsuBft1519_6 and EsuBft1519_3)

2. RXN-15559
   an [E2 ubiquitin-conjugating enzyme]-S-ubiquitinyl-L-cysteine + a [HECT-type E3 ubiquitin transferase]-L-cysteine => an [E2 ubiquitin-conjugating enzyme]-L-cysteine + a [HECT-type E3 ubiquitin transferase]-S-ubiquitinyl-L-cysteine  (cytosol)
   Genes: (EsuBft175_18) or (EsuBft183_21) or (EsuBft927_8) or (EsuBft83_12) or (EsuBft618_7) or (EsuBft56_16) or (EsuBft945_11) or (EsuBft927_9) or (EsuBft265_5) or (EsuBft257_9) or (EsuBft2005_4) or (EsuBft825_3) or (EsuBft173_8) or (EsuBft927_11) or (EsuBft819_9) or (EsuBft88_24) or (EsuBft1307_2) or (EsuBft2311_2) or (EsuBft556_6) or (EsuBft1767_6) or (EsuBft1272_8) or (EsuBft204_11) or (EsuBft382_7) or (EsuBft382_6) or (EsuBft1158_4) or (EsuBft396_10) or (EsuBft244_12) or (EsuBft382_5) or (EsuBft1272_7) or (EsuBft66_10) or (EsuBft810_8) or (EsuBft586_2) or (EsuBft2190_6) or (EsuBft819_8) or (EsuBft30_27 and EsuBft73_4) or (EsuBft1643_3) or (EsuBft819_8 and EsuBft819_9) or (EsuBft1906_2) or (EsuBft907_6) or (EsuBft30_27) or (EsuBft593_5 and EsuBft593_4) or (EsuBft1618_2) or (EsuBft804_16) or (EsuBft86_21) or (EsuBft726_5) or (EsuBft2294_2) or (EsuBft1050_3 and EsuBft2341_2) or (EsuBft927_11 and EsuBft927_10) or (EsuBft702_7 and EsuBft702_8) or (EsuBft57_16) or (EsuBft1272_6)

3. RXN-15560
   a [HECT-type E3 ubiquitin transferase]-S-ubiquitinyl-L-cysteine + a [protein]-L-lysine => a [HECT-type E3 ubiquitin transferase]-L-cysteine + a [protein]-N6-monoubiquitinyl-L-lysine + H+  (cytosol)
   Genes: (EsuBft396_10) or (EsuBft173_8) or (EsuBft382_7) or (EsuBft56_16) or (EsuBft244_12) or (EsuBft2311_2) or (EsuBft175_18) or (EsuBft825_3) or (EsuBft945_11) or (EsuBft1272_7) or (EsuBft556_6) or (EsuBft83_12) or (EsuBft1643_3) or (EsuBft257_9) or (EsuBft927_8) or (EsuBft204_11) or (EsuBft927_9) or (EsuBft183_21) or (EsuBft382_5) or (EsuBft618_7) or (EsuBft88_24) or (EsuBft927_11 and EsuBft927_10) or (EsuBft702_7 and EsuBft702_8) or (EsuBft1767_6) or (EsuBft819_9) or (EsuBft382_6) or (EsuBft2005_4) or (EsuBft2190_6) or (EsuBft1272_8) or (EsuBft819_8) or (EsuBft57_16) or (EsuBft927_11) or (EsuBft586_2) or (EsuBft819_8 and EsuBft819_9) or (EsuBft1272_6) or (EsuBft265_5) or (EsuBft1307_2) or (EsuBft1158_4) or (EsuBft66_10) or (EsuBft810_8) or (EsuBft30_27 and EsuBft73_4) or (EsuBft1906_2) or (EsuBft907_6) or (EsuBft30_27) or (EsuBft593_5 and EsuBft593_4) or (EsuBft1618_2) or (EsuBft804_16) or (EsuBft86_21) or (EsuBft726_5) or (EsuBft2294_2) or (EsuBft1050_3 and EsuBft2341_2)

4. RXN-15561
   an [E2 ubiquitin-conjugating enzyme]-S-ubiquitinyl-L-cysteine + a [protein]-L-lysine => an [E2 ubiquitin-conjugating enzyme]-L-cysteine + a [protein]-N6-monoubiquitinyl-L-lysine + H+  (cytosol)
   Genes: (EsuBft121_16 and EsuBft1297_14) or (EsuBft144_3) or (EsuBft1237_3) or (EsuBft122_11) or (EsuBft335_9 and EsuBft358_12 and EsuBft1290_3 and EsuBft246_10 and EsuBft600_2 and EsuBft291_21) or (EsuBft699_11) or (EsuBft320_12) or (EsuBft798_3) or (EsuBft834_6) or (EsuBft206_27) or (EsuBft843_3 and EsuBft843_4) or (EsuBft1030_4) or (EsuBft1322_9) or (EsuBft204_26) or (EsuBft33_13 and EsuBft726_9 and EsuBft41_5 and EsuBft763_9) or (EsuBft184_3) or (EsuBft1452_4) or (EsuBft437_21) or (EsuBft344_11) or (EsuBft1986_2) or (EsuBft283_6) or (EsuBft406_4) or (EsuBft1152_3 and EsuBft1152_2 and EsuBft4054_3 and EsuBft4054_2 and EsuBft361_12) or (EsuBft84_8 and EsuBft84_7 and EsuBft84_9) or (EsuBft52_3) or (EsuBft1161_6) or (EsuBft95_6) or (EsuBft922_5) or (EsuBft726_9) or (EsuBft611_8) or (EsuBft41_5) or (EsuBft729_2) or (EsuBft378_10) or (EsuBft33_13) or (EsuBft280_10) or (EsuBft970_4) or (EsuBft787_8) or (EsuBft320_11) or (EsuBft219_14 and EsuBft219_12) or (EsuBft851_9) or (EsuBft1297_14) or (EsuBft129_13) or (EsuBft133_21) or (EsuBft57_18) or (EsuBft216_9 and EsuBft216_8) or (EsuBft278_22) or (EsuBft216_14) or (EsuBft386_6 and EsuBft386_5 and EsuBft386_7) or (EsuBft431_19 and EsuBft431_22 and EsuBft431_7) or (EsuBft786_4) or (EsuBft212_7) or (EsuBft763_9) or (EsuBft949_3) or (EsuBft68_27) or (EsuBft45_42) or (EsuBft250_20) or (EsuBft121_16) or (EsuBft108_24) or (EsuBft123_11) or (EsuBft1199_8) or (EsuBft203_2) or (EsuBft358_5) or (EsuBft147_3) or (EsuBft1056_6) or (EsuBft1557_7) or (EsuBft144_3 and EsuBft144_2) or (EsuBft734_13) or (EsuBft1136_6) or (EsuBft603_10) or (EsuBft80_10) or (EsuBft347_3) or (EsuBft611_6) or (EsuBft1732_9) or (EsuBft1152_3 and EsuBft361_12 and EsuBft4054_3) or (EsuBft590_8) or (EsuBft367_11) or (EsuBft366_8) or (EsuBft41_17) or (EsuBft60_13) or (EsuBft3477_2) or (EsuBft33_34) or (EsuBft867_6) or (EsuBft84_8) or (EsuBft843_3) or (EsuBft57_21) or (EsuBft1721_4) or (EsuBft319_15 and EsuBft319_14) or (EsuBft1005_4) or (EsuBft1244_4) or (EsuBft624_3) or (EsuBft2969_4 and EsuBft603_11) or (EsuBft363_4) or (EsuBft2246_2) or (EsuBft623_4) or (EsuBft60_14) or (EsuBft75_35) or (EsuBft713_6) or (EsuBft516_12 and EsuBft516_10) or (EsuBft1499_2) or (EsuBft1520_3) or (EsuBft357_12) or (EsuBft516_10) or (EsuBft2969_4) or (EsuBft898_5) or (EsuBft1152_3 and EsuBft4054_3) or (EsuBft110_21) or (EsuBft1400_4) or (EsuBft232_9) or (EsuBft124_30) or (EsuBft2638_2) or (EsuBft322_7) or (EsuBft740_7) or (EsuBft1044_12) or (EsuBft1484_7) or (EsuBft219_14) or (EsuBft2022_6) or (EsuBft1782_3) or (EsuBft361_12) or (EsuBft137_4) or (EsuBft1273_3) or (EsuBft188_7) or (EsuBft386_5) or (EsuBft216_8) or (EsuBft4283_2) or (EsuBft1918_2) or (EsuBft57_16) or (EsuBft798_6) or (EsuBft431_19 and EsuBft431_22) or (EsuBft1636_8 and EsuBft1636_6 and EsuBft1636_7) or (EsuBft2004_5) or (EsuBft88_20) or (EsuBft843_4) or (EsuBft1165_4) or (EsuBft386_6) or (EsuBft1220_9) or (EsuBft867_7) or (EsuBft107_21) or (EsuBft603_11) or (EsuBft386_7) or (EsuBft124_30 and EsuBft124_31) or (EsuBft1219_6) or (EsuBft1619_7) or (EsuBft1636_6 and EsuBft1636_7) or (EsuBft184_2) or (EsuBft84_7) or (EsuBft516_9) or (EsuBft1389_3) or (EsuBft1492_7) or (EsuBft1636_8) or (EsuBft319_14) or (EsuBft216_9) or (EsuBft1390_7) or (EsuBft30_25) or (EsuBft1152_2) or (EsuBft395_9) or (EsuBft47_12) or (EsuBft322_7 and EsuBft322_6) or (EsuBft305_15) or (EsuBft642_9 and EsuBft1499_2) or (EsuBft30_26 and EsuBft30_25) or (EsuBft589_3) or (EsuBft642_9) or (EsuBft867_7 and EsuBft867_6) or (EsuBft41_32) or (EsuBft144_2) or (EsuBft1273_3 and EsuBft1273_4) or (EsuBft458_18) or (EsuBft1083_6) or (EsuBft127_4) or (EsuBft1358_3) or (EsuBft325_8) or (EsuBft747_5) or (EsuBft151_20) or (EsuBft757_4) or (EsuBft2527_2) or (EsuBft1489_3) or (EsuBft30_26) or (EsuBft671_2) or (EsuBft231_14) or (EsuBft3873_3 and EsuBft5028_2 and EsuBft7372_2) or (EsuBft904_3) or (EsuBft594_8) or (EsuBft431_7) or (EsuBft1152_2 and EsuBft4054_2) or (EsuBft1571_4) or (EsuBft527_6) or (EsuBft88_35) or (EsuBft473_6) or (EsuBft1244_4 and EsuBft88_20) or (EsuBft495_7) or (EsuBft84_9) or (EsuBft92_31 and EsuBft92_27) or (EsuBft1636_7) or (EsuBft55_9) or (EsuBft127_25) or (EsuBft83_9) or (EsuBft1057_12) or (EsuBft124_31) or (EsuBft219_12) or (EsuBft824_3) or (EsuBft272_15) or (EsuBft465_5) or (EsuBft186_11) or (EsuBft604_2) or (EsuBft786_8) or (EsuBft426_12) or (EsuBft33_25) or (EsuBft3154_3) or (EsuBft2718_5) or (EsuBft291_24) or (EsuBft325_14) or (EsuBft2517_3) or (EsuBft717_6) or (EsuBft318_2) or (EsuBft214_11) or (EsuBft440_11) or (EsuBft1976_6) or (EsuBft59_3) or (EsuBft1613_2) or (EsuBft611_2) or (EsuBft3638_2) or (EsuBft1623_2) or (EsuBft1828_8) or (EsuBft1199_2) or (EsuBft1385_2) or (EsuBft42_18) or (EsuBft548_12) or (EsuBft281_12) or (EsuBft138_8) or (EsuBft117_2) or (EsuBft1555_4) or (EsuBft447_10) or (EsuBft2630_5) or (EsuBft2211_3) or (EsuBft307_7) or (EsuBft1401_3) or (EsuBft199_17) or (EsuBft642_14) or (EsuBft198_22) or (EsuBft2191_2) or (EsuBft220_4) or (EsuBft661_2) or (EsuBft424_7) or (EsuBft908_7) or (EsuBft1896_3)

5. ubiquitin activating enzyme
   ATP + an [E1 ubiquitin-activating enzyme]-L-cysteine + a [ubiquitin] C-terminal glycine => an [E1 ubiquitin-activating enzyme]-S-ubiquitinyl-L-cysteine + AMP + diphosphate  (cytosol)
   Genes: (EsuBft304_9) or (EsuBft2628_2) or (EsuBft1072_11) or (EsuBft529_8) or (EsuBft1296_12) or (EsuBft680_10) or (EsuBft380_10) or (EsuBft36_24) or (EsuBft161_5) or (EsuBft380_9) or (EsuBft888_7) or (EsuBft923_4) or (EsuBft1006_10) or (EsuBft405_11)

6. RXN-16314
   an [E1 ubiquitin-activating enzyme]-S-ubiquitinyl-L-cysteine + an [(E3-independent) E2 ubiquitin-conjugating enzyme]-L-cysteine => an [E1 ubiquitin-activating enzyme]-L-cysteine + an [(E3-independent) E2 ubiquitin-conjugating enzyme]-S-ubiquitinyl-L-cysteine  (cytosol)
   Genes: EsuBft1006_10

7. RXN-16313
   an [(E3-independent) E2 ubiquitin-conjugating enzyme]-S-ubiquitinyl-L-cysteine + a [protein]-L-lysine => a [protein]-N6-monoubiquitinyl-L-lysine + an [(E3-independent) E2 ubiquitin-conjugating enzyme]-L-cysteine + H+  (cytosol)
   Genes: EsuBft1006_10

Genes: EsuBft877_5, EsuBft206_12, EsuBft135_3, EsuBft341_13, EsuBft1519_4, EsuBft379_4, EsuBft961_5, EsuBft680_10, EsuBft247_13, EsuBft979_3, EsuBft1139_2, EsuBft510_7, EsuBft680_4, EsuBft212_14, EsuBft735_8, EsuBft1089_5, EsuBft603_4, EsuBft160_20, EsuBft1006_10, EsuBft916_4, EsuBft1519_6, EsuBft3856_2, EsuBft643_5, EsuBft731_8, EsuBft466_14, EsuBft141_12, EsuBft582_4, EsuBft225_22, EsuBft59_4, EsuBft45_11, EsuBft1350_7, EsuBft1487_3, EsuBft1519_3, EsuBft1008_3, EsuBft586_2, EsuBft287_15, EsuBft961_6, EsuBft961_9, EsuBft961_7, EsuBft175_18, EsuBft183_21, EsuBft927_8, EsuBft83_12, EsuBft618_7, EsuBft56_16, EsuBft945_11, EsuBft927_9, EsuBft265_5, EsuBft257_9, EsuBft2005_4, EsuBft825_3, EsuBft173_8, EsuBft927_11, EsuBft819_9, EsuBft88_24, EsuBft1307_2, EsuBft2311_2, EsuBft556_6, EsuBft1767_6, EsuBft1272_8, EsuBft204_11, EsuBft382_7, EsuBft382_6, EsuBft1158_4, EsuBft396_10, EsuBft244_12, EsuBft382_5, EsuBft1272_7, EsuBft66_10, EsuBft810_8, EsuBft2190_6, EsuBft819_8, EsuBft30_27, EsuBft73_4, EsuBft1643_3, EsuBft1906_2, EsuBft907_6, EsuBft593_5, EsuBft593_4, EsuBft1618_2, EsuBft804_16, EsuBft86_21, EsuBft726_5, EsuBft2294_2, EsuBft1050_3, EsuBft2341_2, EsuBft927_10, EsuBft702_7, EsuBft702_8, EsuBft57_16, EsuBft1272_6, EsuBft121_16, EsuBft1297_14, EsuBft144_3, EsuBft1237_3, EsuBft122_11, EsuBft335_9, EsuBft358_12, EsuBft1290_3, EsuBft246_10, EsuBft600_2, EsuBft291_21, EsuBft699_11, EsuBft320_12, EsuBft798_3, EsuBft834_6, EsuBft206_27, EsuBft843_3, EsuBft843_4, EsuBft1030_4, EsuBft1322_9, EsuBft204_26, EsuBft33_13, EsuBft726_9, EsuBft41_5, EsuBft763_9, EsuBft184_3, EsuBft1452_4, EsuBft437_21, EsuBft344_11, EsuBft1986_2, EsuBft283_6, EsuBft406_4, EsuBft1152_3, EsuBft1152_2, EsuBft4054_3, EsuBft4054_2, EsuBft361_12, EsuBft84_8, EsuBft84_7, EsuBft84_9, EsuBft52_3, EsuBft1161_6, EsuBft95_6, EsuBft922_5, EsuBft611_8, EsuBft729_2, EsuBft378_10, EsuBft280_10, EsuBft970_4, EsuBft787_8, EsuBft320_11, EsuBft219_14, EsuBft219_12, EsuBft851_9, EsuBft129_13, EsuBft133_21, EsuBft57_18, EsuBft216_9, EsuBft216_8, EsuBft278_22, EsuBft216_14, EsuBft386_6, EsuBft386_5, EsuBft386_7, EsuBft431_19, EsuBft431_22, EsuBft431_7, EsuBft786_4, EsuBft212_7, EsuBft949_3, EsuBft68_27, EsuBft45_42, EsuBft250_20, EsuBft108_24, EsuBft123_11, EsuBft1199_8, EsuBft203_2, EsuBft358_5, EsuBft147_3, EsuBft1056_6, EsuBft1557_7, EsuBft144_2, EsuBft734_13, EsuBft1136_6, EsuBft603_10, EsuBft80_10, EsuBft347_3, EsuBft611_6, EsuBft1732_9, EsuBft590_8, EsuBft367_11, EsuBft366_8, EsuBft41_17, EsuBft60_13, EsuBft3477_2, EsuBft33_34, EsuBft867_6, EsuBft57_21, EsuBft1721_4, EsuBft319_15, EsuBft319_14, EsuBft1005_4, EsuBft1244_4, EsuBft624_3, EsuBft2969_4, EsuBft603_11, EsuBft363_4, EsuBft2246_2, EsuBft623_4, EsuBft60_14, EsuBft75_35, EsuBft713_6, EsuBft516_12, EsuBft516_10, EsuBft1499_2, EsuBft1520_3, EsuBft357_12, EsuBft898_5, EsuBft110_21, EsuBft1400_4, EsuBft232_9, EsuBft124_30, EsuBft2638_2, EsuBft322_7, EsuBft740_7, EsuBft1044_12, EsuBft1484_7, EsuBft2022_6, EsuBft1782_3, EsuBft137_4, EsuBft1273_3, EsuBft188_7, EsuBft4283_2, EsuBft1918_2, EsuBft798_6, EsuBft1636_8, EsuBft1636_6, EsuBft1636_7, EsuBft2004_5, EsuBft88_20, EsuBft1165_4, EsuBft1220_9, EsuBft867_7, EsuBft107_21, EsuBft124_31, EsuBft1219_6, EsuBft1619_7, EsuBft184_2, EsuBft516_9, EsuBft1389_3, EsuBft1492_7, EsuBft1390_7, EsuBft30_25, EsuBft395_9, EsuBft47_12, EsuBft322_6, EsuBft305_15, EsuBft642_9, EsuBft30_26, EsuBft589_3, EsuBft41_32, EsuBft1273_4, EsuBft458_18, EsuBft1083_6, EsuBft127_4, EsuBft1358_3, EsuBft325_8, EsuBft747_5, EsuBft151_20, EsuBft757_4, EsuBft2527_2, EsuBft1489_3, EsuBft671_2, EsuBft231_14, EsuBft3873_3, EsuBft5028_2, EsuBft7372_2, EsuBft904_3, EsuBft594_8, EsuBft1571_4, EsuBft527_6, EsuBft88_35, EsuBft473_6, EsuBft495_7, EsuBft92_31, EsuBft92_27, EsuBft55_9, EsuBft127_25, EsuBft83_9, EsuBft1057_12, EsuBft824_3, EsuBft272_15, EsuBft465_5, EsuBft186_11, EsuBft604_2, EsuBft786_8, EsuBft426_12, EsuBft33_25, EsuBft3154_3, EsuBft2718_5, EsuBft291_24, EsuBft325_14, EsuBft2517_3, EsuBft717_6, EsuBft318_2, EsuBft214_11, EsuBft440_11, EsuBft1976_6, EsuBft59_3, EsuBft1613_2, EsuBft611_2, EsuBft3638_2, EsuBft1623_2, EsuBft1828_8, EsuBft1199_2, EsuBft1385_2, EsuBft42_18, EsuBft548_12, EsuBft281_12, EsuBft138_8, EsuBft117_2, EsuBft1555_4, EsuBft447_10, EsuBft2630_5, EsuBft2211_3, EsuBft307_7, EsuBft1401_3, EsuBft199_17, EsuBft642_14, EsuBft198_22, EsuBft2191_2, EsuBft220_4, EsuBft661_2, EsuBft424_7, EsuBft908_7, EsuBft1896_3, EsuBft304_9, EsuBft2628_2, EsuBft1072_11, EsuBft529_8, EsuBft1296_12, EsuBft380_10, EsuBft36_24, EsuBft161_5, EsuBft380_9, EsuBft888_7, EsuBft923_4, EsuBft405_11